Organism: Succinivibrio dextrinosolvens DSM 3072. Proteins placed by automatic annotation (unreviewed entries).

Sub-pathway: CDP-diacylglycerol from sn-glycerol 3-phosphate
Step 1 of 3: glycerol-3-phosphate 1-O-acyltransferase (EC 2.3.1.15). Genes: SAMN02745213_00690 (A0A1T4V3A9)
  sn-glycerol 3-phosphate + an acyl-CoA = a 1-acyl-sn-glycero-3-phosphate + CoA [RHEA:15325]
Step 3 of 3: phosphatidate cytidylyltransferase (EC 2.7.7.41). Genes: SAMN02745213_01556 (A0A1T4VID3)
  a 1,2-diacyl-sn-glycero-3-phosphate + CTP + H(+) = a CDP-1,2-diacyl-sn-glycerol + diphosphate [RHEA:16229]

Pathway: CDP-diacylglycerol biosynthesis (phospholipid metabolism) in Succinivibrio dextrinosolvens DSM 3072.
